L-arginine biosynthesis in Micromonospora endolithica

Class: Amino-acid biosynthesis. Proteins placed by automatic annotation (unreviewed entries).

Sub-pathway: N(2)-acetyl-L-ornithine from L-glutamate
Step 1 of 4: amino-acid N-acetyltransferase (EC 2.3.1.1); glutamate N-acetyltransferase (EC 2.3.1.35). Genes: argJ (D7223_26725, A0A3A9YVY7)
  L-glutamate + acetyl-CoA = N-acetyl-L-glutamate + CoA + H(+) [RHEA:24292]
  N(2)-acetyl-L-ornithine + L-glutamate = N-acetyl-L-glutamate + L-ornithine [RHEA:15349]
Step 2 of 4: acetylglutamate kinase (EC 2.7.2.8). Genes: argB (D7223_26720, A0A3A9YY69)
  N-acetyl-L-glutamate + ATP = N-acetyl-L-glutamyl 5-phosphate + ADP [RHEA:14629]
Step 3 of 4: N-acetyl-gamma-glutamyl-phosphate reductase (EC 1.2.1.38). Genes: argC (D7223_26730, A0A3A9YWL7)
  N-acetyl-L-glutamate 5-semialdehyde + phosphate + NADP(+) = N-acetyl-L-glutamyl 5-phosphate + NADPH + H(+) [RHEA:21588]

Sub-pathway: carbamoyl phosphate from bicarbonate
Step 1 of 1: carbamoyl-phosphate synthase (glutamine-hydrolyzing) (EC 6.3.5.5). Genes: carA (D7223_26935, A0A3A9YYB1)
  hydrogencarbonate + L-glutamine + 2 ATP + H2O = carbamoyl phosphate + L-glutamate + 2 ADP + phosphate + 2 H(+) [RHEA:18633]
  L-glutamine + H2O = L-glutamate + NH4(+) [RHEA:15889]
Step 1 of 1: carbamoyl-phosphate synthase (glutamine-hydrolyzing) (EC 6.3.5.5); carbamoyl-phosphate synthase (ammonia) (EC 6.3.4.16). Genes: carB (D7223_26930, A0A3A9YYE2)
  hydrogencarbonate + L-glutamine + 2 ATP + H2O = carbamoyl phosphate + L-glutamate + 2 ADP + phosphate + 2 H(+) [RHEA:18633]
  hydrogencarbonate + NH4(+) + 2 ATP = carbamoyl phosphate + 2 ADP + phosphate + 2 H(+) [RHEA:18029]

Sub-pathway: L-arginine from L-ornithine and carbamoyl phosphate
Step 2 of 3: argininosuccinate synthase (EC 6.3.4.5). Genes: argG (D7223_26700, A0A3A9YX43)
  L-citrulline + L-aspartate + ATP = 2-(N(omega)-L-arginino)succinate + AMP + diphosphate + H(+) [RHEA:10932]
Step 3 of 3: argininosuccinate lyase (EC 4.3.2.1). Genes: argH (D7223_26695, A0A3A9YVY1)
  2-(N(omega)-L-arginino)succinate = fumarate + L-arginine [RHEA:24020]

Not placed at a step:
Other members. Genes: argR (D7223_26705, A0A3A9YW49)
